(R)-mevalonate biosynthesis in Glonium stellatum

Class: Metabolic intermediate biosynthesis. Proteins placed by automatic annotation (unreviewed entries).

Sub-pathway: (R)-mevalonate from acetyl-CoA
Step 3 of 3: hydroxymethylglutaryl-CoA reductase (NADPH) (EC 1.1.1.34). Genes: AOQ84DRAFT_384500 (A0A8E2JYY0)
  (R)-mevalonate + 2 NADP(+) + CoA = (3S)-3-hydroxy-3-methylglutaryl-CoA + 2 NADPH + 2 H(+) [RHEA:15989]
